# Chromatin organisation > nucleosome remodeling > SWI/SNF chromatin remodeling complexes > core modules > ATPase component SYD/BRM/MINU

Organism: Glycine max
Source: MapMan bin assignment (MapMan store resource 533)

Genes assigned to this bin (9):
- LOC100807104 (ATP-dependent helicase BRM)
- LOC100805894 (ATP-dependent helicase BRM)
- LOC100793092 (ATP-dependent helicase BRM)
- LOC100815262 (chromatin structure-remodeling complex protein SYD)
- LOC100796912 (probable ATP-dependent DNA helicase CHR12)
- LOC100811608 (ATP-dependent helicase BRM)
- LOC100790172 (chromatin structure-remodeling complex protein SYD)
- LOC100775993 (probable ATP-dependent DNA helicase CHR12)
- LOC100786280 (probable ATP-dependent DNA helicase CHR12)

Identifier: 12.4.1.1.1
Parent bin: Chromatin organisation > nucleosome remodeling > SWI/SNF chromatin remodeling complexes > core modules
